L-cysteine biosynthesis in Xanthomonas graminis pv. arrhenatheri LMG 727

Class: Amino-acid biosynthesis. Proteins placed by automatic annotation (unreviewed entries).

Sub-pathway: L-cysteine from L-serine
Step 1 of 2. Genes: metX (XTALMG727_0966, A0A0K2ZF59)
  succinyl-CoA + L-serine = O-succinyl-L-serine + CoA [RHEA:52820]
Step 2 of 2: cysteine synthase (EC 2.5.1.47). Genes: cysK (XTALMG727_2140, A0A0K2ZQ63)
  O-acetyl-L-serine + hydrogen sulfide = L-cysteine + acetate [RHEA:14829]
